CMP-3-deoxy-D-manno-octulosonate biosynthesis in Ancylobacter rudongensis

Class: Nucleotide-sugar biosynthesis. Proteins placed by automatic annotation (unreviewed entries).

Sub-pathway: CMP-3-deoxy-D-manno-octulosonate from 3-deoxy-D-manno-octulosonate and CTP
Step 1 of 1: 3-deoxy-manno-octulosonate cytidylyltransferase (EC 2.7.7.38). Genes: kdsB (SAMN05660859_1800, A0A1G4RP57)
  3-deoxy-alpha-D-manno-oct-2-ulosonate + CTP = CMP-3-deoxy-beta-D-manno-octulosonate + diphosphate [RHEA:23448]
